# Oxidative phosphorylation - Bilophila wadsworthia
KEGG pathway bws00190
Organism: Bilophila wadsworthia (Prokaryotes > Bacteria > Thermodesulfobacteriota > Bilophila)
Projected from a reference pathway through KEGG orthologs, so not all of it need apply to this organism.
Only part of this genome's gene assignments is listed here.
Class: Metabolism > Energy metabolism

[Reactions]
* Succinate + Quinone => Fumarate + Hydroquinone. Quinone + Succinate <=> Hydroquinone + Fumarate (R02164, EC 1.3.5.1). Catalysed by succinate dehydrogenase iron-sulfur subunit: WCP94_001518.

[Other genes on the map]
* WCP94_004172: Cytochrome d ubiquinol oxidase subunit I [K00425; EC 7.1.1.7]
* WCP94_004173: Cytochrome d ubiquinol oxidase subunit II [K00426; EC 7.1.1.7]
